MapMan bin: Protein modification > phosphorylation > protein aspartate phosphatase superfamily > FCP phosphatase families > subcluster D phosphatase
Species: Asparagus officinalis
Database: MapMan bin assignment (PLAZA 5.0)
Identifier: 18.4.26.1.2
Parent bin: Protein modification > phosphorylation > protein aspartate phosphatase superfamily > FCP phosphatase families

Genes assigned to this bin (1):
- evm.TU.AsparagusV1_01.1399.V1.1
